LPS lipid A biosynthesis in Serinibacter arcticus

Class: Bacterial outer membrane biogenesis. Proteins placed by automatic annotation (unreviewed entries).

Member: glucosamine-1-phosphate N-acetyltransferase (EC 2.3.1.157); UDP-N-acetylglucosamine diphosphorylase (EC 2.7.7.23). Genes: glmU (C8046_16330, A0A2U1ZYB1), glmU (SERN_2789, A0A4Z1DZ96)
  alpha-D-glucosamine 1-phosphate + acetyl-CoA = N-acetyl-alpha-D-glucosamine 1-phosphate + CoA + H(+) [RHEA:13725]
  N-acetyl-alpha-D-glucosamine 1-phosphate + UTP + H(+) = UDP-N-acetyl-alpha-D-glucosamine + diphosphate [RHEA:13509]
